One subsystem of AGORA2 Oxalobacter formigenes HOxBLS, a genome-scale metabolic model of Oxalobacter formigenes HOxBLS, version 2.01: 6 reactions and 6 genes.
Reactions are grouped by the subsystem they have in other AGORA2 strains.

1. N-acetylglutamate synthase, EC 2.3.1.1
   Acetyl-CoA + L-glutamate -> N-acetyl-L-glutamate(2-) + CoA + H+  (cytoplasm)
   Genes: 556268.6.16_1.peg or 556268.6.2024_19_1.peg or 556268.6.2024_19_1.peg

2. Acetylornithine deacetylase, reversible, EC 3.5.1.14, 3.5.1.16
   N(2)-acetyl-L-ornithine + H2O <-> Acetate + Ornithine  (cytoplasm)
   Genes: 556268.6.2123_10.peg

3. ornithine carbamoyltransferase, EC 2.1.3.3
   Carbamoyl phosphate + Ornithine <-> L-citrulline + H+ + phosphate  (cytoplasm)
   Genes: 556268.6.2051_21.peg

4. Ornithine Decarboxylase, EC 4.1.1.17
   H+ + Ornithine -> CO2 + Putrescine  (cytoplasm)
   Genes: 556268.6.peg.1487

5. N-acetyl-g-glutamyl-phosphate reductase, EC 1.2.1.38
   2-acetamido-5-oxopentanoate + NADP+ + phosphate <-> N-acetyl-L-gamma-glutamyl phosphate(3-) + H+ + NADPH  (cytoplasm)
   Genes: 556268.6.2232.peg

6. L-Glutamate 5-Semialdehyde Dehydratase (Spontaneous)
   L-Glutamate 5-semialdehyde -> 1-Pyrroline-5-carboxylate + H2O + H+  (cytoplasm)

Genes: 556268.6.16_1.peg, 556268.6.2024_19_1.peg, 556268.6.2123_10.peg, 556268.6.2232.peg, 556268.6.2051_21.peg, 556268.6.peg.1487

Subsystem: Urea cycle